Organism: Oryza brachyantha
Source: PlantRegMap (part 1 of 2)
Method: promoter motif matches that lie in conserved elements or pass the FunTFBS conservation filter

Targets with a functional binding site (FunTFBS) (729):
OB02G40830, OB05G22160, OB06G19200, OB11G12860, OB08G16540, OB03G44640, OB01G12030, OB12G15170, OB08G22080, OB06G34620, OB06G11800, OB05G27560, OB03G28750, OB05G16490, OB06G32600, OB08G13600, OB02G37580, OB09G22190, OB01G55100, OB01G41650, OB09G24010, OB03G39790, OB07G22700, OB08G18200, OB06G30300,
OB12G24440, OB10G21920, OB08G29290, OB09G22640, OB11G26900, OB05G28500, OB03G33040, OB03G44840, OB03G33530, OB03G11270, OB09G15630, OB06G23320, OB05G24030, OB05G18020, OB10G17440, OB02G19650, OB02G44350, OB04G31290, OB03G39180, OB07G13470, OB04G13510, OB07G27090, OB05G13700, OB08G27990, OB11G14820,
OB10G21200, OB12G13680, OB01G14890, OB02G21650, OB06G18600, OB04G27360, OB07G26200, OB07G30720, OB07G30050, OB08G23790, OB02G16810, OB06G18760, OB03G42020, OB01G39500, OB04G34600, OB08G27940, OB02G27830, OB04G25300, OB03G42920, OB05G16970, OB11G14860, OB06G16130, OB02G36200, EPlOBRG00000001530, OB04G24330,
OB05G16960, OB07G25220, OB03G10630, OB04G30650, OB04G22150, OB03G24610, OB07G24370, OB10G21880, OB03G10690, OB07G12910, OB12G15030, OB04G37340, OB06G21540, OB03G17450, OB03G48080, OB07G24790, OB08G26450, OB03G19170, OB02G16410, OB04G10810, OB03G32520, OB03G10140, OB09G19750, OB02G15080, OB05G27110,
EPlOBRG00000001551, OB10G11590, OB08G12660, OB07G17560, OB06G13700, OB08G30360, OB05G29960, OB02G45300, OB03G48060, EPlOBRG00000000024, OB04G32410, OB05G24800, OB01G51850, OB11G13020, OB05G24640, OB01G34030, OB0051G10070, OB01G54520, OB10G18770, OB07G13960, OB04G14790, OB09G23950, OB11G27570, OB06G28270, OB01G25930,
OB08G19250, OB10G19870, OB01G45630, OB08G11730, OB07G18070, OB10G16760, OB02G33680, OB04G28280, OB12G22940, OB01G30660, OB09G22210, OB11G14670, OB01G18170, OB04G17100, OB06G34150, OB01G40270, OB08G11520, OB12G21010, OB02G38570, OB01G10100, OB02G45100, OB09G17180, OB05G11120, OB12G14670, OB02G23990,
OB03G27130, OB02G43030, OB09G19810, OB05G13030, OB03G28230, OB10G24790, OB12G19610, OB04G18840, OB02G23170, OB07G16520, OB01G47650, OB03G42900, OB11G27070, OB07G14300, OB10G21050, OB04G31760, OB08G10760, OB03G19130, OB04G20270, OB02G19280, OB03G26620, OB01G11960, OB04G20340, OB04G21730, OB11G13510,
OB09G24170, OB04G33550, OB01G23620, OB06G30280, OB04G23880, OB01G36220, OB07G27100, MENG, OB03G32470, OB02G20890, OB05G34110, OB01G45310, OB02G37160, OB08G28900, OB08G13640, OB12G11170, OB03G17830, OB08G25460, OB01G21880, OB02G14090, OB07G13290, OB01G36500, OB02G41580, OB06G21510, OB02G14520,
OB04G24210, OB02G20440, OB04G20030, OB10G11720, OB08G25880, OB04G12530, OB03G26710, OB02G11920, OB03G11940, OB09G17560, OB05G31350, OB02G14500, OB10G23950, OB12G12310, OB10G24250, OB06G25960, OB09G16590, OB03G43880, OB10G16020, OB0072G10010, OB04G16980, OB06G34460, OB03G15620, OB03G12710, OB12G21020,
OB04G21670, OB09G21400, OB12G22610, OB03G29870, OB01G20280, OB03G38400, OB02G24720, OB12G24900, OB06G21430, OB09G25240, OB07G14620, OB10G20300, OB06G13180, OB08G13260, OB01G17530, OB06G35790, OB03G14960, OB03G39420, OB03G23110, OB01G32240, OB01G53850, OB01G51910, OB05G25940, OB09G18240, OB01G39390,
OB05G35530, OB12G23360, EPlOBRG00000001735, OB11G25600, OB11G13540, OB08G11000, OB01G49940, OB0191G10020, OB01G52570, OB01G11200, OB03G29840, OB01G29130, OB07G26680, OB12G15950, OB04G31150, OB09G10070, OB07G15150, OB10G26510, OB01G34260, OB02G26440, OB01G44180, OB03G47910, OB04G15860, OB01G50080, OB03G13790,
OB03G17050, OB03G34930, OB08G19990, OB01G35820, OB01G20950, OB03G47220, OB01G20070, OB02G43040, OB11G15670, OB01G14900, OB03G11100, OB04G17810, OB02G17100, OB04G21510, OB01G18360, OB04G25870, OB06G30260, OB12G20530, OB05G10150, OB02G44480, OB05G25520, OB11G27520, OB04G25420, OB07G13790, OB02G12720,
OB08G16290, OB08G11830, OB12G11820, OB07G16050, OB08G23220, OB05G20680, OB02G23500, OB02G40670, OB07G24290, OB07G22360, OB07G24970, OB05G31310, OB03G11780, OB02G10280, OB02G15380, MLO, OB01G46250, OB06G14830, OB08G10450, OB02G33290, OB09G23710, OB01G14660, OB07G31220, OB02G11680, OB07G24940,
OB09G17580, OB07G15310, OB06G33920, OB09G21290, OB01G44950, OB11G12530, OB03G15630, OB03G25780, OB12G20710, OB12G24330, OB05G33760, EPlOBRG00000001043, OB0044G10150, OB06G24390, OB05G10710, OB06G33620, OB01G22590, OB10G17070, OB03G46460, OB10G14300, OB08G12820, OB06G35910, OB04G27960, OB05G16360, OB12G26470,
OB01G50550, OB09G19720, OB07G33020, OB05G30910, OB03G14870, OB06G25660, OB02G23000, OB01G37630, OB02G11400, OB02G40970, OB03G19140, OB02G30000, OB12G26700, OB02G34310, OB01G51410, OB07G26850, OB01G40830, OB08G29400, OB05G30350, EPlOBRG00000001858, OB04G26650, OB02G43740, OB09G21210, OB01G51700, OB04G33060,
OB02G17790, OB02G29750, OB12G16620, OB01G33370, OB02G44850, OB12G17620, OB12G24700, OB11G24920, OB07G26700, OB02G25580, OB10G15570, OB03G29180, OB03G18640, OB11G21980, OB06G27680, OB06G28610, OB01G28200, OB05G14280, OB05G18820, OB04G28410, OB05G20370, OB08G27110, OB07G29680, OB12G14340, OB08G16100,
OB03G23180, OB02G45120, OB03G11230, OB10G19990, OB06G12660, OB03G48540, OB06G13450, OB12G26610, OB01G29210, OB01G21080, OB12G17360, OB02G42810, OB05G11790, OB07G11380, OB04G10650, OB08G26630, OB05G28510, OB01G53280, OB05G11870, OB06G21720, OB09G21930, OB10G14380, OB03G26630, OB07G31970, OB03G11280,
OB01G49970, OB11G25490, OB03G48460, OB02G10580, OB05G19960, OB01G14150, OB0049G10070, OB01G14920, OB06G18810, OB02G12670, OB03G26720, OB04G21610, OB04G23960, OB01G18350, OB03G39040, OB07G29900, OB03G40900, OB01G53820, OB03G35590, OB05G32540, OB0039G10050, OB10G12860, OB11G24020, OB03G48430, OB04G25880,
OB08G10110, OB03G18700, OB02G22590, OB01G10090, OB06G26290, OB01G20540, OB06G23750, OB04G36840, OB02G11900, OB11G14610, OB02G38290, OB07G31340, OB02G43750, OB09G10850, OB05G24350, OB11G27080, EPlOBRG00000001974, OB04G32010, OB11G23030, OB04G14320, OB03G43890, OB04G21420, OB04G19740, OB01G15170, OB01G44000,
OB10G22320, OB01G47230, OB03G17510, OB06G12140, OB05G22430, OB12G15380, OB05G23730, OB02G16570, OB12G26330, OB01G46240, OB10G19960, OB08G22110, OB10G10560, OB11G19140, OB01G14910, OB10G25750, OB02G16000, OB03G35200, OB07G27510, OB07G30740, OB04G32250, OB02G11390, OB10G26110, OB05G20910, OB03G26160,
OB08G21010, OB03G12690, OB06G35120, OB12G20700, OB03G17030, OB05G12180, OB04G18170, OB11G26150, OB05G32010, OB01G11930, OB12G13070, OB02G23010, OB03G35130, OB04G18260, OB10G18010, OB02G37750, OB01G45790, OB04G22880, OB10G20590, OB04G17620, OB03G39290, OB03G48270, OB05G16460, OB05G35280, OB02G12800,
OB06G14250, OB01G16740, OB06G20540, OB10G20580, OB11G19740, EPlOBRG00000001737, OB10G19900, OB03G35970, OB03G28650, OB11G26530, OB01G39630, OB03G44320, OB03G17570, OB01G15750, OB01G18500, OB07G15340, OB05G35770, OB01G22560, OB11G16800, OB09G24670, OB02G27010, OB08G24260, OB05G35490, OB12G23490, OB10G17150,
OB11G10110, OB0077G10040, OB05G15000, OB01G45620, OB06G35110, OB03G48440, OB06G20660, OB09G19180, OB05G23480, OB06G16010, OB02G36780, OB01G52390, OB05G23310, OB12G18060, OB02G42930, OB07G28880, OB07G17930, OB12G23830, OB11G18690, OB08G12940, OB02G15880, OB04G12970, OB10G25380, OB12G24930, OB01G50840,
OB10G26020, OB08G11480, OB02G38280, OB08G21290, OB08G24130, OB06G14430, OB12G20480, OB10G21990, OB02G30300, OB10G21290, OB07G19140, OB04G15710, OB03G27340, OB07G20810, OB12G10610, OB03G37680, OB04G36630, OB05G24680, OB03G12210, OB03G34150, OB04G26640, OB06G29390, OB03G46550, OB06G34590, OB06G30580,
OB02G44670, OB05G34240, OB12G17730, OB06G16060, OB02G41570, OB03G43990, OB07G15760, OB11G10290, OB03G48390, OB03G17340, OB01G20030, OB05G28490, OB02G26190, OB06G34740, OB12G22800, OB02G13330, OB02G45320, OB02G27750, OB03G27110, OB01G20850, OB04G17900, OB02G45140, OB08G29350, OB03G48530, OB0186G10020,
OB08G18290, OB01G44510, OB01G30270, OB10G21030, OB08G18490, OB03G47700, OB08G30340, OB04G24660, OB12G14660, OB06G10960, OB01G47120, OB02G14620, OB03G36410, OB07G13330, OB03G17460, OB05G11060, OB03G33490, OB12G15150, OB03G15270, OB02G15140, OB02G31620, OB07G23590, OB02G43990, OB09G16030, OB03G41130,
OB10G19980, OB02G22230, OB04G17410, OB06G11780, OB04G24780, OB08G27370, OB03G29650, OB0071G10030, OB03G14840, OB05G21540, OB12G15320, OB05G22420, OB01G16550, OB04G32020, OB01G48860, OB0084G10010, OB08G12620, OB09G10950, OB03G20180, OB03G15240, OB06G20040, OB10G21280, OB07G31550, OB04G24760, OB05G33790,
OB03G37820, OB08G14400, OB02G13190, OB07G16400, OB02G17110, OB03G48170, OB08G29310, OB01G39820, OB02G20880, OB05G34190, OB03G12140, OB06G30020, OB06G14370, EPlOBRG00000000955, OB08G21120, OB03G42010, OB03G28740, OB06G30270, OB05G16760, OB12G15020, OB01G19130, OB04G13110, OB11G14510, OB11G22030, OB02G37120,
OB03G35580, OB05G34890, OB08G30350, OB12G21510, OB0079G10040, OB01G53830, OB07G20630, OB03G42650, OB10G17450, OB03G48470, OB03G15960, OB07G31880, OB05G10090, OB12G23410, OB04G20490, OB01G36100, OB01G40610, OB07G12680, OB04G31360, OB05G28020, OB04G32340, OB07G24960, OB02G45050, OB02G12680, OB0180G10020,
OB03G11140, OB12G19150, OB10G14050, OB0042G10010

Targets with a motif in a conserved element (3046):
CKA2, EPlOBRG00000000056, EPlOBRG00000000315, EPlOBRG00000000336, EPlOBRG00000000476, EPlOBRG00000000588, EPlOBRG00000000815, EPlOBRG00000000899, EPlOBRG00000001375, EPlOBRG00000001467, EPlOBRG00000001479, EPlOBRG00000001501, EPlOBRG00000001529, EPlOBRG00000001576, EPlOBRG00000001626, EPlOBRG00000001721, EPlOBRG00000001775, EPlOBRG00000001987, EPlOBRG00000002046, EPlOBRG00000002053, EPlOBRG00000002058, EPlOBRG00000002090, MED4, MLO, MOCS3,
OB0037G10050, OB0037G10170, OB0039G10080, OB0040G10040, OB0041G10040, OB0053G10030, OB0055G10030, OB0055G10040, OB0055G10060, OB0066G10070, OB0073G10030, OB0081G10030, OB0093G10040, OB0131G10010, OB0149G10010, OB0180G10050, OB0194G10030, OB01G10050, OB01G10120, OB01G10130, OB01G10180, OB01G10230, OB01G10310, OB01G10550, OB01G10590,
OB01G10960, OB01G11190, OB01G11340, OB01G11650, OB01G11660, OB01G11670, OB01G12000, OB01G12060, OB01G12090, OB01G12140, OB01G12210, OB01G12260, OB01G12580, OB01G12590, OB01G12900, OB01G12910, OB01G12920, OB01G12930, OB01G13100, OB01G13140, OB01G13350, OB01G13360, OB01G13520, OB01G13540, OB01G13560,
OB01G13880, OB01G13890, OB01G13910, OB01G14040, OB01G14070, OB01G14100, OB01G14230, OB01G14290, OB01G14670, OB01G14830, OB01G14850, OB01G14950, OB01G15080, OB01G15310, OB01G15410, OB01G15480, OB01G15660, OB01G15700, OB01G15710, OB01G15800, OB01G15850, OB01G15940, OB01G16090, OB01G16160, OB01G16210,
OB01G16230, OB01G16370, OB01G16380, OB01G16410, OB01G16420, OB01G16430, OB01G16580, OB01G16780, OB01G16890, OB01G16900, OB01G16940, OB01G17040, OB01G17160, OB01G17270, OB01G17300, OB01G17430, OB01G17470, OB01G17480, OB01G17620, OB01G17660, OB01G17670, OB01G17750, OB01G18020, OB01G18030, OB01G18090,
OB01G18120, OB01G18290, OB01G18430, OB01G18530, OB01G18580, OB01G18870, OB01G19000, OB01G19050, OB01G19100, OB01G19300, OB01G19570, OB01G19600, OB01G19660, OB01G19820, OB01G19890, OB01G19950, OB01G20080, OB01G20250, OB01G20360, OB01G20470, OB01G20680, OB01G20690, OB01G20780, OB01G20940, OB01G21060,
OB01G21210, OB01G21230, OB01G21280, OB01G21300, OB01G21500, OB01G21700, OB01G21710, OB01G21930, OB01G22040, OB01G22270, OB01G22500, OB01G22520, OB01G22710, OB01G22780, OB01G22880, OB01G23020, OB01G23050, OB01G23100, OB01G23180, OB01G23310, OB01G23320, OB01G23570, OB01G23600, OB01G23650, OB01G24050,
OB01G24510, OB01G24750, OB01G24770, OB01G25060, OB01G25090, OB01G25190, OB01G25200, OB01G25610, OB01G25780, OB01G26180, OB01G26540, OB01G26550, OB01G26650, OB01G26660, OB01G26710, OB01G27120, OB01G27190, OB01G27420, OB01G27720, OB01G27730, OB01G28550, OB01G28660, OB01G28680, OB01G28770, OB01G28910,
OB01G29060, OB01G29090, OB01G29100, OB01G29170, OB01G29240, OB01G29260, OB01G29300, OB01G29320, OB01G29530, OB01G30010, OB01G30040, OB01G30310, OB01G30340, OB01G30350, OB01G30370, OB01G30430, OB01G30770, OB01G30800, OB01G30840, OB01G30940, OB01G31060, OB01G31280, OB01G31300, OB01G31370, OB01G31440,
OB01G31460, OB01G31470, OB01G31530, OB01G31540, OB01G31610, OB01G31680, OB01G31760, OB01G31900, OB01G31940, OB01G31990, OB01G32030, OB01G32130, OB01G32150, OB01G32170, OB01G32260, OB01G32290, OB01G32370, OB01G32390, OB01G32420, OB01G32450, OB01G32490, OB01G32550, OB01G32600, OB01G32620, OB01G32700,
OB01G32720, OB01G32830, OB01G32840, OB01G32910, OB01G33010, OB01G33410, OB01G33450, OB01G33520, OB01G33560, OB01G33580, OB01G33590, OB01G33600, OB01G33610, OB01G33660, OB01G33760, OB01G33860, OB01G33930, OB01G34000, OB01G34150, OB01G34160, OB01G34240, OB01G34250, OB01G34310, OB01G34390, OB01G34400,
OB01G34640, OB01G34690, OB01G34930, OB01G34940, OB01G34960, OB01G34980, OB01G35220, OB01G35280, OB01G35300, OB01G35330, OB01G35380, OB01G35470, OB01G35520, OB01G35630, OB01G35700, OB01G35740, OB01G35750, OB01G35770, OB01G35870, OB01G35900, OB01G35940, OB01G36000, OB01G36030, OB01G36060, OB01G36130,
OB01G36140, OB01G36150, OB01G36250, OB01G36260, OB01G36270, OB01G36320, OB01G36540, OB01G36580, OB01G36770, OB01G36790, OB01G37100, OB01G37110, OB01G37270, OB01G37280, OB01G37350, OB01G37370, OB01G37390, OB01G37400, OB01G37520, OB01G37560, OB01G37580, OB01G37620, OB01G38010, OB01G38140, OB01G38230,
OB01G38350, OB01G38480, OB01G38540, OB01G38590, OB01G38660, OB01G38710, OB01G38770, OB01G38780, OB01G38820, OB01G38920, OB01G39070, OB01G39130, OB01G39150, OB01G39240, OB01G39270, OB01G39370, OB01G39400, OB01G39410, OB01G39550, OB01G39560, OB01G39620, OB01G39720, OB01G39840, OB01G39870, OB01G40020,
OB01G40060, OB01G40090, OB01G40130, OB01G40220, OB01G40260, OB01G40280, OB01G40300, OB01G40380, OB01G40480, OB01G40750, OB01G40770, OB01G40800, OB01G40930, OB01G40990, OB01G41000, OB01G41010, OB01G41060, OB01G41090, OB01G41130, OB01G41140, OB01G41150, OB01G41370, OB01G41440, OB01G41870, OB01G41900,
OB01G41910, OB01G41920, OB01G42040, OB01G42080, OB01G42090, OB01G42130, OB01G42140, OB01G42230, OB01G42330, OB01G42430, OB01G42480, OB01G42520, OB01G42720, OB01G42730, OB01G42860, OB01G42870, OB01G42970, OB01G43060, OB01G43070, OB01G43160, OB01G43170, OB01G43200, OB01G43330, OB01G43410, OB01G43570,
OB01G43580, OB01G43620, OB01G43660, OB01G43690, OB01G43700, OB01G43730, OB01G43870, OB01G43890, OB01G44280, OB01G44460, OB01G44530, OB01G44560, OB01G44660, OB01G44760, OB01G44780, OB01G44790, OB01G44820, OB01G44830, OB01G44840, OB01G44890, OB01G44910, OB01G44940, OB01G44960, OB01G44970, OB01G45060,
OB01G45100, OB01G45220, OB01G45300, OB01G45320, OB01G45540, OB01G45560, OB01G45610, OB01G45660, OB01G45710, OB01G45730, OB01G45800, OB01G45860, OB01G45870, OB01G45910, OB01G45960, OB01G46030, OB01G46090, OB01G46120, OB01G46180, OB01G46190, OB01G46220, OB01G46870, OB01G46890, OB01G46900, OB01G46950,
OB01G47020, OB01G47370, OB01G47380, OB01G47410, OB01G47420, OB01G47430, OB01G47530, OB01G47540, OB01G47550, OB01G47600, OB01G47620, OB01G47680, OB01G47780, OB01G47870, OB01G47930, OB01G47940, OB01G47960, OB01G47970, OB01G48150, OB01G48170, OB01G48270, OB01G48420, OB01G48470, OB01G48490, OB01G48660,
OB01G48700, OB01G48740, OB01G48800, OB01G49040, OB01G49060, OB01G49130, OB01G49270, OB01G49280, OB01G49350, OB01G49500, OB01G49540, OB01G49570, OB01G49580, OB01G49650, OB01G49840, OB01G49920, OB01G49930, OB01G49960, OB01G50050, OB01G50100, OB01G50130, OB01G50190, OB01G50240, OB01G50260, OB01G50420,
OB01G50630, OB01G50650, OB01G50780, OB01G50910, OB01G50970, OB01G51250, OB01G51390, OB01G51540, OB01G51560, OB01G51590, OB01G51650, OB01G52030, OB01G52210, OB01G52500, OB01G52550, OB01G52600, OB01G52720, OB01G52760, OB01G52980, OB01G53000, OB01G53160, OB01G53270, OB01G53330, OB01G53390, OB01G53630,
OB01G53670, OB01G53740, OB01G53760, OB01G53980, OB01G54000, OB01G54010, OB01G54040, OB01G54430, OB01G54460, OB01G54710, OB01G54770, OB01G54780, OB01G54840, OB01G54860, OB01G54990, OB01G55140, OB02G10200, OB02G10230, OB02G10260, OB02G10400, OB02G10520, OB02G10560, OB02G10620, OB02G10630, OB02G10640,
OB02G10690, OB02G10760, OB02G11060, OB02G11090, OB02G11150, OB02G11200, OB02G11250, OB02G11320, OB02G11430, OB02G11510, OB02G11520, OB02G11560, OB02G11570, OB02G11600, OB02G11660, OB02G11730, OB02G11780, OB02G11870, OB02G11890, OB02G12050, OB02G12080, OB02G12100, OB02G12120, OB02G12130, OB02G12260,
OB02G12420, OB02G12570, OB02G12590, OB02G12770, OB02G12790, OB02G12890, OB02G12950, OB02G13000, OB02G13020, OB02G13040, OB02G13080, OB02G13170, OB02G13310, OB02G13480, OB02G13750, OB02G13760, OB02G14100, OB02G14170, OB02G14200, OB02G14210, OB02G14360, OB02G14370, OB02G14490, OB02G14660, OB02G14800,
OB02G14830, OB02G14880, OB02G15150, OB02G15180, OB02G15200, OB02G15260, OB02G15340, OB02G15350, OB02G15600, OB02G15690, OB02G16020, OB02G16100, OB02G16280, OB02G16290, OB02G16330, OB02G16370, OB02G16440, OB02G16480, OB02G16720, OB02G16950, OB02G17120, OB02G17240, OB02G17580, OB02G17600, OB02G17660,
OB02G17740, OB02G17890, OB02G17940, OB02G18210, OB02G18350, OB02G18390, OB02G18470, OB02G18910, OB02G18920, OB02G18930, OB02G19350, OB02G19480, OB02G19520, OB02G19550, OB02G19620, OB02G19760, OB02G20270, OB02G20350, OB02G21070, OB02G21730, OB02G22010, OB02G22020, OB02G22350, OB02G22370, OB02G22670,
OB02G22710, OB02G22720, OB02G22730, OB02G22780, OB02G22790, OB02G22890, OB02G22900, OB02G23100, OB02G23110, OB02G23190, OB02G23210, OB02G23320, OB02G23420, OB02G23440, OB02G23680, OB02G23980, OB02G24010, OB02G24020, OB02G24030, OB02G24220, OB02G24530, OB02G24810, OB02G25120, OB02G25320, OB02G25340,
OB02G25520, OB02G25530, OB02G25620, OB02G25700, OB02G25730, OB02G25820, OB02G25850, OB02G25870, OB02G26110, OB02G26180, OB02G26390, OB02G26490, OB02G26500, OB02G26550, OB02G26640, OB02G27290, OB02G27300, OB02G27330, OB02G27480, OB02G27590, OB02G27690, OB02G27800, OB02G27810, OB02G27930, OB02G27940,
OB02G27980, OB02G27990, OB02G28010, OB02G28040, OB02G28050, OB02G28280, OB02G28300, OB02G28310, OB02G28320, OB02G28370, OB02G28670, OB02G28700, OB02G28810, OB02G28880, OB02G28930, OB02G29030, OB02G29130, OB02G29340, OB02G29390, OB02G29400, OB02G29490, OB02G29580, OB02G29780, OB02G29820, OB02G29860,
OB02G29880, OB02G30070, OB02G30150, OB02G30170, OB02G30320, OB02G30490, OB02G30570, OB02G30590, OB02G30900, OB02G31080, OB02G31100, OB02G31230, OB02G31250, OB02G31260, OB02G31330, OB02G31400, OB02G31520, OB02G31530, OB02G31570, OB02G31690, OB02G31700, OB02G31720, OB02G31870, OB02G31940, OB02G32030,
OB02G32140, OB02G32170, OB02G32400, OB02G32410, OB02G32430, OB02G32570, OB02G32790, OB02G32800, OB02G32820, OB02G33110, OB02G33140, OB02G33330, OB02G33380, OB02G33390, OB02G33460, OB02G33480, OB02G33630, OB02G33640, OB02G33660, OB02G33780, OB02G33810, OB02G33820, OB02G33860, OB02G34050, OB02G34210,
OB02G34220, OB02G34240, OB02G34250, OB02G34390, OB02G34420, OB02G34430, OB02G34510, OB02G34630, OB02G34680, OB02G34760, OB02G34800, OB02G34900, OB02G34990, OB02G35000, OB02G35110, OB02G35200, OB02G35260, OB02G35300, OB02G35370, OB02G35400, OB02G35500, OB02G35620, OB02G35790, OB02G35850, OB02G35860,
OB02G36190, OB02G36210, OB02G36270, OB02G36300, OB02G36610, OB02G36640, OB02G36910, OB02G37040, OB02G37340, OB02G37350, OB02G37400, OB02G37430, OB02G37440, OB02G37450, OB02G37490, OB02G37590, OB02G37640, OB02G37690, OB02G37850, OB02G37880, OB02G38110, OB02G38170, OB02G38230, OB02G38250, OB02G38260,
OB02G38420, OB02G38490, OB02G38510, OB02G38520, OB02G38530, OB02G38660, OB02G38680, OB02G38720, OB02G38740, OB02G38780, OB02G38890, OB02G38950, OB02G38960, OB02G38970, OB02G39060, OB02G39190, OB02G39200, OB02G39210, OB02G39530, OB02G39640, OB02G39740, OB02G39790, OB02G39840, OB02G39900, OB02G40190,
OB02G40200, OB02G40210, OB02G40390, OB02G40410, OB02G40470, OB02G40540, OB02G40680, OB02G40720, OB02G40930, OB02G41100, OB02G41190, OB02G41340, OB02G41360, OB02G41370, OB02G41700, OB02G42360, OB02G42490, OB02G42550, OB02G42640, OB02G42650, OB02G42660, OB02G42720, OB02G42750, OB02G42770, OB02G42940,
OB02G42960, OB02G42990, OB02G43050, OB02G43120, OB02G43170, OB02G43250, OB02G43430, OB02G43470, OB02G43590, OB02G43690, OB02G43710, OB02G43770, OB02G43780, OB02G43810, OB02G43840, OB02G43860, OB02G43980, OB02G44200, OB02G44460, OB02G44470, OB02G44610, OB02G44630, OB02G44700, OB02G44720, OB02G44900,
OB02G44920, OB02G44940, OB02G45060, OB02G45230, OB02G45340, OB02G45350, OB02G45440, OB02G45450, OB02G45460, OB03G10050, OB03G10080, OB03G10220, OB03G10240, OB03G10260, OB03G10500, OB03G10520, OB03G10530, OB03G10700, OB03G10820, OB03G10850, OB03G10980, OB03G11310, OB03G11360, OB03G11470, OB03G11560,
OB03G11620, OB03G11680, OB03G11790, OB03G11860, OB03G11920, OB03G12090, OB03G12290, OB03G12330, OB03G12430, OB03G12500, OB03G12680, OB03G12700, OB03G12880, OB03G12900, OB03G12950, OB03G13090, OB03G13100, OB03G13290, OB03G13400, OB03G13470, OB03G13480, OB03G13540, OB03G13560, OB03G13940, OB03G13950,
OB03G14060, OB03G14070, OB03G14120, OB03G14150, OB03G14460, OB03G14620, OB03G14680, OB03G14740, OB03G14790, OB03G14970, OB03G14990, OB03G15000, OB03G15160, OB03G15170, OB03G15250, OB03G15320, OB03G15370, OB03G15390, OB03G15420, OB03G15580, OB03G15700, OB03G15730, OB03G15760, OB03G15770, OB03G15790,
OB03G15880, OB03G16160, OB03G16330, OB03G16430, OB03G16440, OB03G16460, OB03G16470, OB03G16560, OB03G16570, OB03G16590, OB03G16600, OB03G16610, OB03G16680, OB03G16720, OB03G16770, OB03G16780, OB03G16910, OB03G17230, OB03G17260, OB03G17400, OB03G17440, OB03G17470, OB03G17530, OB03G17580, OB03G17680,
OB03G17700, OB03G18180, OB03G18320, OB03G18450, OB03G18570, OB03G18690, OB03G18760, OB03G18780, OB03G18870, OB03G18970, OB03G19190, OB03G19210, OB03G19300, OB03G19480, OB03G19540, OB03G19670, OB03G19940, OB03G20000, OB03G20010, OB03G20050, OB03G20070, OB03G20110, OB03G20140, OB03G20190, OB03G20220,
OB03G20230, OB03G20510, OB03G20570, OB03G20580, OB03G20600, OB03G20740, OB03G20840, OB03G20870, OB03G20880, OB03G21030, OB03G21090, OB03G21160, OB03G21260, OB03G21370, OB03G21460, OB03G21610, OB03G21670, OB03G21710, OB03G21740, OB03G21770, OB03G21790, OB03G21820, OB03G21970, OB03G22120, OB03G22130,
OB03G22160, OB03G22250, OB03G22330, OB03G22370, OB03G22380, OB03G22420, OB03G22510, OB03G22590, OB03G22630, OB03G22640, OB03G22650, OB03G22950, OB03G23010, OB03G23290, OB03G23310, OB03G23340, OB03G23370, OB03G23380, OB03G23390, OB03G23400, OB03G23430, OB03G23460, OB03G23510, OB03G23640, OB03G23690,
OB03G23720, OB03G23780, OB03G23800, OB03G23810, OB03G23860, OB03G23990, OB03G24010, OB03G24070, OB03G24080, OB03G24100, OB03G24130, OB03G24140, OB03G24160, OB03G24230, OB03G24260, OB03G24300, OB03G24330, OB03G24420, OB03G24460, OB03G24600, OB03G24630, OB03G24710, OB03G24720, OB03G24790, OB03G24850,
OB03G24930, OB03G25020, OB03G25090, OB03G25100, OB03G25180, OB03G25240, OB03G25320, OB03G25330, OB03G25370, OB03G25400, OB03G25410, OB03G25430, OB03G25510, OB03G25540, OB03G25660, OB03G25690, OB03G25770, OB03G25810, OB03G26000, OB03G26010, OB03G26080, OB03G26200, OB03G26220, OB03G26350, OB03G26360,
OB03G26390, OB03G26440, OB03G26500, OB03G26660, OB03G27080, OB03G27150, OB03G27200, OB03G27300, OB03G27320, OB03G27380, OB03G27440, OB03G27660, OB03G27730, OB03G27910, OB03G27950, OB03G28150, OB03G28180, OB03G28300, OB03G28340, OB03G28370, OB03G28420, OB03G28450, OB03G28500, OB03G28520, OB03G28550

Regulon: OB02G41790 targets
